Organism: Idiomarina ramblicola. Proteins placed by automatic annotation (unreviewed entries).

Member: dTDP-4-dehydrorhamnose reductase (EC 1.1.1.133). Genes: rfbD (CWI78_04375, A0A432Z1I7)
  dTDP-beta-L-rhamnose + NADP(+) = dTDP-4-dehydro-beta-L-rhamnose + NADPH + H(+) [RHEA:21796]

Pathway: LPS O-antigen biosynthesis (bacterial outer membrane biogenesis) in Idiomarina ramblicola.
